A KEGG organism pathway
Organism: Streptomyces hygroscopicus subsp. jinggangensis TL01 (Prokaryotes > Bacteria > Actinomycetota > Streptomyces)
Projected from a reference pathway through KEGG orthologs, so not all of it need apply to this organism.

[Interactions and regulation (reference wiring, genes placed by orthology)]
  SHJGH_8025 [penP]/SHJGH_8027 [penP] inhibits beta-Lactam antibiotics.
  beta-Lactam antibiotics inhibits SHJGH_5898 [mrcA], SHJGH_3865 [mrdA] and SHJGH_3335 [ftsI].
  beta-Lactam antibiotics indirectly activates SHJGH_0355 [oppA] group (SHJGH_0355 [oppA], SHJGH_5980 [oppA], SHJGH_0356 [oppB], SHJGH_5981 [oppB], SHJGH_0357 [oppC], SHJGH_5982 [oppC], SHJGH_0358 [oppD], SHJGH_5983 [oppD], SHJGH_0359 [oppF], SHJGH_5984 [oppF]).
  beta-Lactam antibiotics activates SHJGH_5481 [blaR1].
  SHJGH_0355 [oppA] group indirectly activates SHJGH_0469 [nagZ]/SHJGH_4024 [nagZ]/SHJGH_6813 [nagZ].

[Genes]
  SHJGH_0469: glycoside hydrolase [K01207; EC 3.2.1.52]
  SHJGH_4024: beta-N-acetylhexosaminidase [K01207; EC 3.2.1.52]
  SHJGH_6813: sugar hydrolase [K01207; EC 3.2.1.52]
  SHJGH_0355: oligopeptide ABC transporter substrate-binding protein [K15580]
  SHJGH_5980: oligopeptide ABC transporter substrate-binding protein [K15580]
  SHJGH_0356: oligopeptide ABC transporter substrate-binding protein [K15581]
  SHJGH_5981: oligopeptide ABC transporter substrate-binding protein [K15581]
  SHJGH_0357: peptide transport system integral membrane protein [K15582]
  SHJGH_5982: oligopeptide ABC transporter integral membrane protein [K15582]
  SHJGH_0358: peptide ABC transporter ATP-binding protein [K15583]
  SHJGH_5983: peptide ABC transporter ATP-binding protein [K15583]
  SHJGH_0359: peptide ABC transporter ATP-binding protein [K10823]
  SHJGH_5984: peptide ABC transporter ATP-binding protein [K10823]
  SHJGH_5481: integral membrane protein [K02172]
  SHJGH_8025: beta-lactamase [K17836; EC 3.5.2.6]
  SHJGH_8027: beta-lactamase precursor [K17836; EC 3.5.2.6]
  SHJGH_5898: penicillin-binding protein [K05366; EC 2.4.99.28, 3.4.16.4]
  SHJGH_3865: penicillin-binding protein [K05515; EC 3.4.16.4]
  SHJGH_3335: cell division protein FtsI/penicillin-binding protein [K03587; EC 3.4.16.4]

This pathway is beta-Lactam resistance - Streptomyces hygroscopicus subsp. jinggangensis TL01.
KEGG pathway sho01501
Class: Human Diseases > Drug resistance: antimicrobial
